One subsystem of Path2Models BMID000000141750, a genome-scale metabolic model of gamma proteobacterium HdN1: 7 reactions and 9 genes.
The model assigns no subsystems; reactions are grouped by the KEGG pathway of their KEGG reaction, so a group may be only a fragment of its pathway. Arrows are two-way because the pipeline did not curate directions.

reaction | equation | compartment | EC | gene rule | PMID
Succinate-semialdehyde:NADP+ oxidoreductase | 2 H(+) + succinate(2-) + NADPH ⇌ 4-oxobutanoate + H2O + NADP(+) | intracellular | 1.2.1.16, 1.2.1.79 | HDN1F_19090 or HDN1F_25790 or MetaCyc_GIWA_2627_MONOMER | -
Succinate-semialdehyde:NAD+ oxidoreductase | 2 H(+) + NADH(2-) + succinate(2-) ⇌ 4-oxobutanoate + H2O + NAD(+) | intracellular | 1.2.1.16, 1.2.1.24 | HDN1F_19090 or HDN1F_25790 | -
3,4-dihydroxyphenylethyleneglycol:NAD+ oxidoreductase | 3,4-dihydroxyphenylethyleneglycol + NAD(+) ⇌ H(+) + NADH(2-) + 3,4-dihydroxymandelaldehyde | intracellular | 1.1.1.1 | HDN1F_08500 or HDN1F_20690 or MetaCyc_GIWA_3273_MONOMER | -
4-Hydroxyphenylethanol:NAD+ oxidoreductase | H(+) + NADH(2-) + (4-hydroxyphenyl)acetaldehyde ⇌ 2-(4-hydroxyphenyl)ethanol + NAD(+) | intracellular | 1.1.1.1, 1.1.1.90 | MetaCyc_GIWA_3273_MONOMER | -
L-tyrosine:2-oxoglutarate aminotransferase | 2-oxoglutarate + L-tyrosine zwitterion ⇌ 3-(4-hydroxyphenyl)pyruvate + L-glutamate | intracellular | 2.6.1.1, 2.6.1.5, 2.6.1.57, 2.6.1.9 | HDN1F_06440 or HDN1F_10270 or HDN1F_13100 | -
L-Tyrosine:oxygen oxidoreductase (deaminating) | H(+) + H2O + dioxygen + L-tyrosine zwitterion ⇌ H(+) + NH4(+) + 3-(4-hydroxyphenyl)pyruvate + hydrogen peroxide | intracellular | 1.4.3.2 | HDN1F_06440 or HDN1F_10270 or HDN1F_13100 | -
L-tyrosine:pyruvate aminotransferase | pyruvate + L-tyrosine zwitterion ⇌ 3-(4-hydroxyphenyl)pyruvate + L-alanine zwitterion | intracellular | 2.6.1.58 | HDN1F_06440 or HDN1F_10270 or HDN1F_13100 | -

Genes: HDN1F_19090, HDN1F_25790, MetaCyc_GIWA_2627_MONOMER, HDN1F_08500, HDN1F_20690, MetaCyc_GIWA_3273_MONOMER, HDN1F_06440, HDN1F_10270, HDN1F_13100

Subsystem: Tyrosine metabolism